# DNA damage response > DNA-protein crosslink (DPC) repair > protein component peptidase (WSS1a)

Organism: Saccharum spontaneum
Source: MapMan bin assignment (PLAZA 5.0)

Genes assigned to this bin (5):
- Sspon.08G0015540-1A
- Sspon.08G0012580-1A
- Sspon.08G0012580-3D
- Sspon.08G0015540-2C
- Sspon.08G0012580-1T

Identifier: 14.10.2
Parent bin: DNA damage response > DNA-protein crosslink (DPC) repair
